A KEGG organism pathway
Organism: Streptomyces nigra (Prokaryotes > Bacteria > Actinomycetota > Streptomyces)
The steps and any description are KEGG's general ones. This genome's genes are matched to them by orthology.

Reaction sequence 1:
Step 1: D-Fructose 6-phosphate => D-Glucosamine 6-phosphate. L-Glutamine + D-Fructose 6-phosphate <=> L-Glutamate + D-Glucosamine 6-phosphate (R00768, EC 2.6.1.16). Catalysed by glutamine---fructose-6-phosphate transaminase (isomerizing): glmS (DC008_21025), glmS (DC008_12305).
Step 2: D-Glucosamine 6-phosphate <=> alpha-D-Glucosamine 1-phosphate. alpha-D-Glucosamine 1-phosphate <=> D-Glucosamine 6-phosphate (R02060, EC 5.4.2.10). Catalysed by phosphoglucosamine mutase: DC008_21005.
Step 3: alpha-D-Glucosamine 1-phosphate => N-Acetyl-alpha-D-glucosamine 1-phosphate. Acetyl-CoA + alpha-D-Glucosamine 1-phosphate <=> CoA + N-Acetyl-alpha-D-glucosamine 1-phosphate (R05332, EC 2.3.1.157). Catalysed by bifunctional UDP-N-acetylglucosamine pyrophosphorylase / glucosamine-1-phosphate N-acetyltransferase: glmU (DC008_14165).
Step 4: N-Acetyl-alpha-D-glucosamine 1-phosphate => UDP-N-acetyl-alpha-D-glucosamine. UTP + N-Acetyl-alpha-D-glucosamine 1-phosphate <=> Diphosphate + UDP-N-acetyl-alpha-D-glucosamine (R00416, EC 2.7.7.23). Catalysed by bifunctional UDP-N-acetylglucosamine pyrophosphorylase / glucosamine-1-phosphate N-acetyltransferase: glmU.
Step 5: UDP-N-acetyl-alpha-D-glucosamine => UDP-N-acetyl-3-(1-carboxyvinyl)-D-glucosamine. Phosphoenolpyruvate + UDP-N-acetyl-alpha-D-glucosamine <=> UDP-N-acetyl-3-(1-carboxyvinyl)-D-glucosamine + Orthophosphate (R00660, EC 2.5.1.7). Catalysed by UDP-N-acetylglucosamine 1-carboxyvinyltransferase: DC008_26890, murA (DC008_13035).
Step 6: UDP-N-acetyl-3-(1-carboxyvinyl)-D-glucosamine => UDP-N-acetylmuramate. UDP-N-acetylmuramate + NAD+ <=> UDP-N-acetyl-3-(1-carboxyvinyl)-D-glucosamine + NADH + H+ (R03191, EC 1.3.1.98). Catalysed by UDP-N-acetylmuramate dehydrogenase: DC008_20660. Alternatively: UDP-N-acetylmuramate + NADP+ <=> UDP-N-acetyl-3-(1-carboxyvinyl)-D-glucosamine + NADPH + H+ (R03192, EC 1.3.1.98). Catalysed by UDP-N-acetylmuramate dehydrogenase: DC008_20660.

Reaction sequence 2:
Step 1: alpha-D-Glucose => alpha-D-Glucose 6-phosphate. ATP + alpha-D-Glucose <=> ADP + alpha-D-Glucose 6-phosphate (R01786, EC 2.7.1.2). Catalysed by glucokinase: DC008_09030, DC008_03555, DC008_15485, DC008_28090. Alternatively: Polyphosphate + alpha-D-Glucose <=> Polyphosphate + alpha-D-Glucose 6-phosphate (R02189, EC 2.7.1.63). Catalysed by polyphosphate glucokinase: DC008_22485.
Step 2: alpha-D-Glucose 6-phosphate <=> D-Glucose 1-phosphate. D-Glucose 1-phosphate <=> alpha-D-Glucose 6-phosphate (R00959, EC 5.4.2.2). Catalysed by phosphoglucomutase: DC008_33070.
Step 3: D-Glucose 1-phosphate <=> UDP-glucose. UTP + D-Glucose 1-phosphate <=> Diphosphate + UDP-glucose (R00289, EC 2.7.7.9). Catalysed by UTP--glucose-1-phosphate uridylyltransferase: galU (DC008_14470).

Reaction sequence 3:
Step 1: D-Fructose 6-phosphate <=> D-Mannose 6-phosphate. D-Mannose 6-phosphate <=> D-Fructose 6-phosphate (R00772, EC 5.3.1.8). Catalysed by mannose-6-phosphate isomerase: manA (DC008_13610).
Step 2: D-Mannose 6-phosphate <=> D-Mannose 1-phosphate (R01818, EC 5.4.2.8). Catalysed by phosphomannomutase: DC008_21930, DC008_13625; mannose-1-phosphate guanylyltransferase / phosphomannomutase: DC008_04960.
Step 3: D-Mannose 1-phosphate <=> GDP-mannose. GTP + D-Mannose 1-phosphate <=> Diphosphate + GDP-mannose (R00885, EC 2.7.7.13). Catalysed by mannose-1-phosphate guanylyltransferase: DC008_13685; mannose-1-phosphate guanylyltransferase / phosphomannomutase: DC008_04960.

Reaction sequence 4:
Step 1: alpha-D-Galactose => alpha-D-Galactose 1-phosphate. ATP + alpha-D-Galactose <=> ADP + alpha-D-Galactose 1-phosphate (R01092, EC 2.7.1.6). Catalysed by galactokinase: galK (DC008_14240).
Step 2: alpha-D-Galactose 1-phosphate <=> UDP-alpha-D-galactose. UDP-glucose + alpha-D-Galactose 1-phosphate <=> D-Glucose 1-phosphate + UDP-alpha-D-galactose (R00955, EC 2.7.7.12). Catalysed by UDPglucose--hexose-1-phosphate uridylyltransferase: galT (DC008_14250).

Further reactions:
  UDP-glucose => UDP-glucuronate. UDP-glucose + H2O + 2 NAD+ <=> UDP-glucuronate + 2 NADH + 2 H+ (R00286, EC 1.1.1.22). Catalysed by UDPglucose 6-dehydrogenase: DC008_13750.
  UDP-glucose <=> UDP-alpha-D-galactose (R00291, EC 5.1.3.2). Catalysed by UDP-glucose 4-epimerase: DC008_19725, galE (DC008_14245), galE (DC008_29850), galE (DC008_13415), galE (DC008_29605).
  D-Glucosamine 6-phosphate => D-Fructose 6-phosphate. D-Glucosamine 6-phosphate + H2O <=> D-Fructose 6-phosphate + Ammonia (R00765, EC 3.5.99.6). Catalysed by glucosamine-6-phosphate deaminase: nagB (DC008_23280).
  Chitin => N-Acetyl-D-glucosamine. Chitin + H2O <=> N-Acetyl-D-glucosamine + Chitin (R01206, EC 3.2.1.14). Catalysed by chitinase: DC008_24025, DC008_05195.
  N-Acetyl-D-glucosamine 6-phosphate => D-Glucosamine 6-phosphate. N-Acetyl-D-glucosamine 6-phosphate + H2O <=> D-Glucosamine 6-phosphate + Acetate (R02059, EC 3.5.1.25). Catalysed by N-acetylglucosamine-6-phosphate deacetylase: nagA (DC008_15490).
  N-Acetyl-D-glucosamine => N-Acetyl-D-glucosamine 6-phosphate. Protein N(pi)-phospho-L-histidine + N-Acetyl-D-glucosamine <=> Protein histidine + N-Acetyl-D-glucosamine 6-phosphate (R05199, EC 2.7.1.193). Catalysed by sugar PTS system EIIA component: DC008_04990; N-acetylglucosamine PTS system EIICBA or EIICB component: DC008_12800, DC008_12805.
  Chitosan => D-Glucosaminide. Chitosan + H2O <=> D-Glucosaminide + Chitosan (R02833, EC 3.2.1.132). Catalysed by chitosanase: DC008_08495, DC008_02340.
  Chitin => Chitobiose. Chitin + H2O <=> Chitobiose + Chitin (R02334, EC 3.2.1.14). Catalysed by chitinase: DC008_24025, DC008_05195.
  Chitobiose => N-Acetyl-D-glucosamine. Chitobiose + H2O <=> 2 N-Acetyl-D-glucosamine (R00022, EC 3.2.1.52). Catalysed by beta-N-acetylhexosaminidase: DC008_12165, DC008_23275; hexosaminidase: DC008_21680, DC008_12290, DC008_02110, DC008_13005.
  N-Acetylmuramic acid 6-phosphate <=> N-Acetyl-D-glucosamine 6-phosphate. (R)-Lactate + N-Acetyl-D-glucosamine 6-phosphate <=> N-Acetylmuramic acid 6-phosphate + H2O (R08555, EC 4.2.1.126). Catalysed by N-acetylmuramic acid 6-phosphate etherase: murQ (DC008_01360), murQ (DC008_15405).
  N-Acetylmuramate => N-Acetylmuramic acid 6-phosphate. N-Acetylmuramate + Protein N(pi)-phospho-L-histidine <=> N-Acetylmuramic acid 6-phosphate + Protein histidine (R08559, EC 2.7.1.192). Catalysed by sugar PTS system EIIA component: DC008_04990.
  alpha-D-Glucose 6-phosphate <=> beta-D-Fructose 6-phosphate (R02740, EC 5.3.1.9). Catalysed by glucose-6-phosphate isomerase: DC008_07965, DC008_29110.
  alpha-D-Glucose 6-phosphate <=> D-Fructose 6-phosphate (R13199, EC 5.3.1.9). Catalysed by glucose-6-phosphate isomerase: DC008_07965, DC008_29110.
  D-Glucose 1-phosphate <=> ADP-glucose. ATP + D-Glucose 1-phosphate <=> Diphosphate + ADP-glucose (R00948, EC 2.7.7.27). Catalysed by glucose-1-phosphate adenylyltransferase: glgC (DC008_30470).
  Arabinan => L-Arabinose. Arabinan + H2O <=> Arabinan + L-Arabinose (R01762, EC 3.2.1.55). Catalysed by alpha-L-arabinofuranosidase: DC008_10330.
  D-Fructose => D-Fructose 6-phosphate. ATP + D-Fructose <=> ADP + D-Fructose 6-phosphate (R00760, EC 2.7.1.4). Catalysed by fructokinase: DC008_08035.
  D-Glucose => alpha-D-Glucose 6-phosphate. Protein N(pi)-phospho-L-histidine + D-Glucose <=> Protein histidine + alpha-D-Glucose 6-phosphate (R02738, EC 2.7.1.199). Catalysed by sugar PTS system EIIA component: DC008_04990.

Other genes on the map:
  DC008_21770: N-acetylneuraminate synthase [K01654; EC 2.5.1.56]
  DC008_21185: nucleotide sugar dehydrogenase [K13015; EC 1.1.1.136]

Compounds on the reference map, across all species:
UDP-glucose; D-Glucose; UDP-N-acetyl-alpha-D-glucosamine; UDP-alpha-D-galactose; D-Fructose 6-phosphate; D-Fructose; GDP-mannose; D-Glucose 1-phosphate; CMP-N-acetylneuraminate; N-Acetyl-D-glucosamine; D-Mannose; UDP-glucuronate; D-Xylose; UDP-D-xylose; D-Glucuronate; UDP-N-acetyl-D-galactosamine; D-Arabinose; L-Arabinose; alpha-D-Glucose; N-Acetylneuraminate; D-Mannose 6-phosphate; GDP-L-fucose; D-Glucosamine; D-Galacturonate; D-Glucosamine 6-phosphate; N-Acetyl-D-glucosamine 6-phosphate; GDP-glucose; alpha-D-Galactose 1-phosphate; Chitin; ADP-glucose; CDP-glucose; UDP-D-galacturonate; D-Mannose 1-phosphate; N-Acetyl-D-mannosamine; alpha-D-Glucose 6-phosphate; Pectin; Chitosan; UDP-L-arabinose; GDP-D-mannuronate; alpha-D-Galactose; Ferricytochrome b5; Ferrocytochrome b5; L-Fucose; UDP-N-acetylmuramate; N-Acetyl-D-galactosamine; UDP-N-acetyl-D-mannosamine; CDP-4-dehydro-6-deoxy-D-glucose; GDP-4-dehydro-6-deoxy-D-mannose; UDP-apiose; Chitobiose; CDP-abequose; UDP-L-rhamnose; GDP-L-galactose; 1,4-beta-D-Xylan; Arabinan; N-Acetylmuramate; GDP-6-deoxy-D-talose; L-Fucose 1-phosphate; GDP-6-deoxy-D-mannose; N-Glycoloyl-neuraminate; CDP-3,6-dideoxy-D-glucose; CDP-3,6-dideoxy-D-mannose; CMP-N-glycoloylneuraminate; UDP-alpha-D-galactofuranose; beta-L-Arabinose 1-phosphate; 1-Phospho-alpha-D-galacturonate; UDP-4-dehydro-6-deoxy-D-glucose; N-Acetyl-D-mannosamine 6-phosphate; CDP-4-dehydro-3,6-dideoxy-D-glucose; N-Acetyl-alpha-D-glucosamine 1-phosphate; UDP-N-acetyl-2-amino-2-deoxy-D-glucuronate; UDP-2-acetamido-4-dehydro-2,6-dideoxyglucose; UDP-2-acetamido-4-amino-2,4,6-trideoxy-alpha-D-glucose; UDP-N-acetyl-3-(1-carboxyvinyl)-D-glucosamine; D-Glucuronate 1-phosphate; D-Glucosaminide; alpha-D-Glucosamine 1-phosphate; UDP-N-acetyl-D-mannosaminouronate; N-Acetylneuraminate 9-phosphate; D-Galactosamine 6-phosphate; UDP-6-sulfoquinovose; UDP-N-acetyl-D-galactosaminuronic acid; GDP-L-gulose; UDP-L-Ara4N; UDP-L-Ara4FN; UDP-L-Ara4O; Undecaprenyl phosphate alpha-L-Ara4FN; Undecaprenyl phosphate alpha-L-Ara4N; alpha-D-Arabinopyranose 1-phosphate; N-Acetylmuramic acid 6-phosphate; GDP-D-arabinopyranose; CDP-4-dehydro-3,6-dideoxy-D-glucose epimer; CDP-ascarylose; UDP-4-keto-rhamnose; N-Acetyl-alpha-D-galactosamine 1-phosphate; UDP-L-arabinofuranose; UDP-2,3-diacetamido-2,3-dideoxy-alpha-D-glucuronate; UDP-2,3-diacetamido-2,3-dideoxy-alpha-D-mannuronate; 1,6-Anhydro-N-acetyl-beta-muramate; UDP-2-acetamido-2,6-dideoxy-beta-L-arabino-hexos-4-ulose; UDP-4-amino-4,6-dideoxy-N-acetyl-beta-L-altrosamine; UDP-2,4-bis(acetamido)-2,4,6-trideoxy-beta-L-altropyranose; 2,4-Bis(acetamido)-2,4,6-trideoxy-beta-L-altropyranose; Pseudaminic acid; CMP-pseudaminic acid; UDP-N,N'-diacetylbacillosamine; UDP-2-acetamido-3-amino-2,3-dideoxy-alpha-D-glucuronate; UDP-2-acetamido-2-deoxy-alpha-D-ribo-hex-3-uluronate; N,N'-Diacetyllegionaminate; CMP-N,N'-diacetyllegionaminate; 2,4-Diacetamido-2,4,6-trideoxy-D-mannopyranose; GDP-4-amino-4,6-dideoxy-alpha-D-mannose; GDP-4-acetamido-4,6-dideoxy-alpha-D-mannose; 3-Deoxy-D-glycero-D-galacto-non-2-ulopyranosonate; N-Acetylmuramic acid alpha-1-phosphate; 3-Deoxy-D-glycero-D-galacto-non-2-ulopyranosonate 9-phosphate; CMP-3-deoxy-D-glycero-D-galacto-non-2-ulopyranosonate; alpha-D-Galactosamine 1-phosphate

Name of this pathway: Amino sugar and nucleotide sugar metabolism - Streptomyces nigra
KEGG pathway snz00520
Class: Metabolism > Carbohydrate metabolism

Modules complete in this genome:
  UDP-Glc biosynthesis, Glc => UDP-Glc (M00549)
  UDP-Gal biosynthesis, Gal => UDP-Gal (M00554)
  UDP-GlcNAc biosynthesis, prokaryotes, Fru-6P => UDP-GlcNAc (M00909)
  UDP-MurNAc biosynthesis, Fru-6P => UDP-MurNAc (M00995)
  GDP-Man biosynthesis, Fru-6P => GDP-Man (M01000)

Related pathways:
  Glycolysis / Gluconeogenesis; Pentose and glucuronate interconversions; Fructose and mannose metabolism; Galactose metabolism; Ascorbate and aldarate metabolism; Starch and sucrose metabolism; Polyketide sugar unit biosynthesis; Acarbose and validamycin biosynthesis; Peptidoglycan biosynthesis
